# Protein homeostasis > autophagy > phagophore expansion > ATG8-phosphatidylethanolamine conjugation system > ATG8-maturation peptidase (ATG4)

Organism: Citrus clementina
Source: MapMan bin assignment (PLAZA 5.0)

Genes assigned to this bin (1):
- LOC18050201 (cysteine protease ATG4)

Identifier: 19.3.3.4.2
Parent bin: Protein homeostasis > autophagy > phagophore expansion > ATG8-phosphatidylethanolamine conjugation system
